Valine, leucine and isoleucine biosynthesis - Clostridium cadaveris
KEGG pathway ccaa00290
Organism: Clostridium cadaveris (Prokaryotes > Bacteria > Clostridia > Clostridium)
Derived from the reference map by orthology, which does not show that the pathway is active here.
Class: Metabolism > Amino acid metabolism

## Reactions
- 3-Methyl-2-oxobutanoic acid => L-Valine. L-Valine + H2O + NAD+ <=> 3-Methyl-2-oxobutanoic acid + Ammonia + NADH + H+ (R01434, EC 1.4.1.9). Catalysed by leucine dehydrogenase: KQH81_06260.
- (S)-3-Methyl-2-oxopentanoic acid => L-Isoleucine. L-Isoleucine + NAD+ + H2O <=> (S)-3-Methyl-2-oxopentanoic acid + Ammonia + NADH + H+ (R02196, EC 1.4.1.9). Catalysed by leucine dehydrogenase: KQH81_06260.
- L-Leucine <=> 4-Methyl-2-oxopentanoate. L-Leucine + H2O + NAD+ <=> 4-Methyl-2-oxopentanoate + Ammonia + NADH + H+ (R01088, EC 1.4.1.9). Catalysed by leucine dehydrogenase: KQH81_06260.
